Phosphatidylglycerol biosynthesis in Methylocaldum marinum

Class: Phospholipid metabolism. Proteins placed by automatic annotation (unreviewed entries).

Sub-pathway: phosphatidylglycerol from CDP-diacylglycerol
Step 2 of 2: phosphatidylglycerophosphatase (EC 3.1.3.27). Genes: sS8_0129 (A0A286P375)
  a 1,2-diacyl-sn-glycero-3-phospho-(1'-sn-glycero-3'-phosphate) + H2O = a 1,2-diacyl-sn-glycero-3-phospho-(1'-sn-glycerol) + phosphate [RHEA:33751]
